Organism: Pisum sativum
Source: MapMan bin assignment (PLAZA 5.0)

Uroporphyrinogen III decarboxylase (2):
Psat0s911g0080, Psat5g131600

Coproporphyrinogen III oxidase activities (2):
Psat2g001760, Psat5g141840

Protoporphyrinogen oxidase (1):
Psat6g158600

MapMan bin: Coenzyme metabolism > tetrapyrrol biosynthesis > protoporphyrin IX formation
Identifier: 7.12.4
Parent bin: Coenzyme metabolism > tetrapyrrol biosynthesis
Child terms with annotated genes: Coenzyme metabolism > tetrapyrrol biosynthesis > protoporphyrin IX formation > uroporphyrinogen III decarboxylase (2); Coenzyme metabolism > tetrapyrrol biosynthesis > protoporphyrin IX formation > coproporphyrinogen III oxidase activities (2); Coenzyme metabolism > tetrapyrrol biosynthesis > protoporphyrin IX formation > protoporphyrinogen IX oxidase (1)
